A KEGG organism pathway
Organism: Artibeus jamaicensis (Jamaican fruit-eating bat) (Eukaryotes > Animals > Mammals > Chiroptera) (part 1 of 2)
The steps and any description are KEGG's general ones. This genome's genes are matched to them by orthology.

Interactions and regulation (reference wiring, genes placed by orthology)
* Protein binds UBA52 group (UBA52, RPS27A, UBB, UBC, 119039029 [RP-L40e], 119041113 [RP-L40e], 119056965 [RP-L40e], 119056912 [RP-S27Ae], 119058474 [RP-S27Ae], 119049493 [UBB_C], 119049494 [UBB_C], 119055128 [UBB_C]).
* PRNP inhibits the complex of PSMA6 group (PSMA6, PSMA2, PSMA4, PSMA8, PSMA7, PSMA5, PSMA1, PSMA3, PSMB6, PSMB7, PSMB3, PSMB2, PSMB5, PSMB1, PSMB4, 119056326 [PSMB6]) + PSMC2 group (PSMC2, PSMC1, PSMC4, PSMC6, PSMC3, PSMC5, PSMD2, PSMD1, PSMD3, PSMD9, PSMD12, PSMD11, PSMD6, PSMD7, PSMD13, PSMD4, PSMD14, PSMD8, ADRM1, SEM1, 119053912 [PSMC1], 119042328 [PSMC4], 119057991 [PSMD7], 119057823 [PSMD14], 119062394 [SHFM1]).
* SOD1/119036390 [SOD1] inhibits the complex of PSMA6 group + PSMC2 group.
* SNCA inhibits the complex of PSMA6 group + PSMC2 group.
* Amyloid beta protein 40/Amyloid beta protein 42 inhibits the complex of PSMA6 group + PSMC2 group.
* HTT inhibits the complex of PSMA6 group + PSMC2 group.
* TARDBP indirectly activates PSMA6 group.
* Amyloid beta protein 40/Amyloid beta protein 42 activates CHRM1/CHRM3/CHRM5 and GRIN1 group (GRIN1, GRIN2A, GRIN2B, GRIN2C, GRIN2D).
* Amyloid beta protein 40/Amyloid beta protein 42 indirectly activates GRM5.
* CHRM1/CHRM3/CHRM5 activates GNAQ.
* GNAQ activates PLCB3 group (PLCB3, PLCB4, PLCB1, PLCB2, PLCG1).
* PLCB3 group activates Diacylglycerol and D-myo-Inositol 1,4,5-trisphosphate.
* Diacylglycerol activates PRKCA/PRKCB/PRKCG.
* PRKCA/PRKCB/PRKCG inhibits TRPC3.
* D-myo-Inositol 1,4,5-trisphosphate activates ITPR1/ITPR2/ITPR3.
* GRM5 activates GNAQ.
* Acetylcholine activates CHRM1/CHRM3/CHRM5.
* SPTBN2 inhibits GRM1 by phosphorylation.
* GRM1 activates GNAQ.
* UBE2L3 group (UBE2L3, UBE2L6, 119055240 [UBE2L3], 128627318 [UBE2L3]) binds UBA52 group.
* PRNP indirectly activates GRIN1 group.
* PSEN1/PSEN2 activates ITPR1/ITPR2/ITPR3 and RYR1/RYR2/RYR3.
* VAPB inhibits ATF6.
* ATF6 induces expression of DDIT3, HSPA5 and XBP1.
* UBA1/UBA7 binds UBA52 group.
* L-Glutamate activates GRM5, GRIN1 group and GRIA1 group (GRIA1, GRIA2, GRIA3, GRIA4).
* PDYN activates GRIN1 group.
* HTT has lost its interaction with DLG4.
* DLG4 activates GRIN1 group.
* PRKN activates PLCB3 group.
* HTT activates ITPR1/ITPR2/ITPR3.
* ATXN2/ATXN2L/ATXN3 activates ITPR1/ITPR2/ITPR3.
* Calcium cation activates CALM1 group (CALM1, CALML6, CALM3, CALML4, CALML3, CALM2, 119035940 [CALM], 119053333 [CALM], 119056493 [CALM], 119057312 [CALM]).
* CALM1 group activates PPP3CB group (PPP3CB, PPP3CA, PPP3CC, PPP3R1, PPP3R2, 119054181 [PPP3R], 119063034 [PPP3R]).
* PPP3CB group activates BAD by dephosphorylation.
* BAD indirectly activates 119035254 [CYC]/119035643 [CYC]/119045636 [CYC].
* 119035254 [CYC]/119035643 [CYC]/119045636 [CYC] activates CASP9.
* CASP9 activates CASP3.
* SOD1/119036390 [SOD1] inhibits HSPA5.
* HSPA5 inhibits ATF6, ERN1 and EIF2AK3.
* ERN1 activates XBP1 and TRAF2.
* TRAF2 activates MAP3K5 and 119060799 [CASP12].
* MAP3K5 activates MAP2K7.
* MAP2K7 activates MAPK9/MAPK8/MAPK10 by phosphorylation.
* XBP1 induces expression of DDIT3.
* EIF2AK3 activates EIF2S1/119040976 [EIF2S1].
* EIF2S1/119040976 [EIF2S1] activates ATF4/119045974 [ATF4].
* ATF4/119045974 [ATF4] induces expression of DDIT3.
* SNCA inhibits HSPA5.
* Amyloid beta protein 40/Amyloid beta protein 42 activates CACNA1B group (CACNA1B, CACNA1C, CACNA1D, CACNA1F, CACNA1S), CHRNA7 and FAS.
* FAS activates FADD.
* FADD activates CASP8.
* CASP8 activates BID.
* BID activates BAX and BAK1.
* PRNP inhibits CACNA1B group.
* HTT inhibits STX1A.
* STX1A inhibits CACNA1B group.
* PRNP inhibits HSPA5.
* HTT activates MAP3K10.
* MAP3K10 activates MAP2K7 by phosphorylation.
* Rotenone inhibits ND1 group (ND1, ND2, ND3, ND4, ND4L, ND5, ND6, NDUFV1, NDUFV2, NDUFV3, NDUFA1, NDUFA2, NDUFA3, COXFA4L2, COXFA4, NDUFA5, NDUFA6, NDUFA7, NDUFA8, NDUFA9, NDUFA10, NDUFAB1, NDUFA11, NDUFA12, NDUFA13, NDUFB1, NDUFB2, NDUFB3, NDUFB4, NDUFB5, NDUFB6, NDUFB7, NDUFB8, NDUFB9, NDUFB10, NDUFB11, NDUFS1, NDUFS2, NDUFS3, NDUFS4, NDUFS5, NDUFS6, NDUFS7, NDUFS8, NDUFC1, NDUFC2, 119047858 [NDUFV1], 119062765 [NDUFV1], 119058578 [NDUFA3], 119047844 [NDUFA5], 119058701 [NDUFA7], 119046884 [NDUFA9], 119062380 [NDUFAB1], 119054436 [NDUFB4], 119057225 [NDUFB10], 119049214 [NDUFS1], 119038933 [NDUFS2], 119043734 [NDUFS7]).
* FASLG activates FAS.
* 1-Methyl-4-phenylpyridinium inhibits ND1 group.
* PINK1 inhibits ND1 group.
* SNCA inhibits ND1 group.
* TARDBP inhibits ND1 group.
* LRRK2 indirectly activates 119035254 [CYC]/119035643 [CYC]/119045636 [CYC].
* HTT has lost its interaction with the complex of HIP1 + IFT57 + CASP8.
* The complex of HIP1 + IFT57 + CASP8 activates CASP3.
* 119060799 [CASP12] activates CASP3.
* Maneb inhibits CYTB group (CYTB, 119049098 [UQCRFS1], 119049737 [UQCRFS1], 119054812 [CYC1], 119064722 [CYC1], 119036682 [QCR1], 119056044 [QCR2], 119057504 [QCR2], 119052413 [QCR6], 119037581 [QCR7], 119038585 [QCR7], 119037668 [QCR8], 119038072 [QCR8], 119055148 [QCR9], 119043944 [QCR10]).
* SOD1/119036390 [SOD1] inhibits VDAC1 and TOMM40/TOMM40L.
* SOD1/119036390 [SOD1] indirectly activates Superoxide/Hydrogen peroxide.
* Amyloid beta protein 40/Amyloid beta protein 42 inhibits COX3 group (COX3, COX1, COX2, COX7A2L, 119047065 [COX4], 119047719 [COX4], 119046558 [COX5A], 119053181 [COX5B], 119055996 [COX5B], 119038030 [COX6A], 119057477 [COX6A], 119044212 [COX6B], 119047669 [COX6B], 119050774 [COX6B], 119051314 [COX6B], 119054176 [COX6B], 119059934 [COX6B], 119065432 [COX6B], 128627592 [COX6B], 119038600 [COX6C], 119049825 [COX7A], 119050898 [COX7A], 119039407 [COX7B], 119039459 [COX7B], 119046078 [COX7B], 119052752 [COX7C], 119065249 [COX7C], 119045463 [COX8]).
* HTT inhibits SDHA group (SDHA, SDHB, SDHC, SDHD, 119040544 [SDHB]) and CYTB group.
* BCL2 inhibits VDAC1.
* HTRA2 inhibits 119035254 [CYC]/119035643 [CYC]/119045636 [CYC].
* TRAP1 inhibits 119035254 [CYC]/119035643 [CYC]/119045636 [CYC].
* APAF1 activates CASP9.
* PINK1 has lost its interaction with PRKN.
* PRKN has lost its interaction with MFN1/MFN2.
* Amyloid beta protein 40/Amyloid beta protein 42 activates PPID/119056480 [PPID].
* Amyloid beta protein 40/Amyloid beta protein 42 inhibits HSD17B10.
* HSD17B10 activates VDAC1 group (VDAC1, SLC25A4, SLC25A31, SLC25A6, SLC25A5, PPIF, VDAC2, VDAC3, 119035353 [SLC25A4S], 119046880 [SLC25A4S], 119050103 [SLC25A4S], 119053810 [VDAC2]).
* VDAC1 group indirectly activates 119035254 [CYC]/119035643 [CYC]/119045636 [CYC].
* PPID/119056480 [PPID] activates VDAC1 group.
* PARK7 has lost its interaction with BCL2L1.
* BCL2L1 has lost its interaction with BAX.
* BAX indirectly activates 119035254 [CYC]/119035643 [CYC]/119045636 [CYC].
* PRKN has lost its interaction with BAX.
* TNF activates TNFRSF1A/TNFRSF1B.
* TNFRSF1A/TNFRSF1B activates DAXX.
* DAXX activates MAP3K5.
* MAP3K5 activates MAP2K3 and MAP2K6 by phosphorylation.
* MAP2K3 activates MAPK14 group (MAPK14, MAPK13, MAPK12, MAPK11) by phosphorylation.
* MAP2K6 activates MAPK14 group by phosphorylation.
* OPTN has lost its interaction with MAP1LC3B/MAP1LC3C/MAP1LC3A.
* NEFL inhibits KIF5A group (KIF5A, KIF5B, KIF5C, KLC2, KLC3, KLC4, KLC1).
* The complex of TBK1 + TANK activates SMCR8 by phosphorylation.
* The complex of TBK1 + TANK has lost its interaction with SQSTM1.
* SQSTM1 has lost its interaction with MAP1LC3B/MAP1LC3C/MAP1LC3A.
* RAB1A has lost its interaction with C9orf72.
* C9orf72 has lost its interaction with the complex of ULK1/ULK2 + ATG13 + ATG101.
* The complex of ULK1/ULK2 + ATG13 + ATG101 activates the complex of BECN1/BECN2 + PIK3R4 by phosphorylation.
* AMBRA1 activates BECN1/BECN2 by phosphorylation.
* HTT inhibits BECN1/BECN2.
* ATXN3 has lost its interaction with BECN1/BECN2.
* ALS2 has lost its interaction with RAB5A/119050791 [RAB5A].
* ALS2 binds RAC1/119051762 [RAC1].
* PSEN1 activates GSK3B.
* GSK3B inhibits KIF5A group by phosphorylation.
* NEFM inhibits KIF5A group.
* NEFH inhibits KIF5A group.
* MTOR inhibits ULK1/ULK2.
* ATG101 activates RB1CC1 by phosphorylation.
* The complex of BECN1/BECN2 + PIK3R4 + NRBF2 + PIK3C3 + ATG14 activates 1-Phosphatidyl-1D-myo-inositol 3-phosphate.
* 1-Phosphatidyl-1D-myo-inositol 3-phosphate activates WIPI1/WIPI2 and ZFYVE1.
* ATG2B/ATG2A binds WIPI1/WIPI2.
* Calcium cation activates PPP3CB group and CAPN1/119036522 [CAPN2].
* CAPN1/119036522 [CAPN2] activates CDK5R1.
* PPP3CB group activates GSK3B.
* GSK3B activates MAPT by phosphorylation.
* MAPT inhibits TUBA1B group (TUBA1B, TUBA1A, TUBA8, TUBAL3, 119038898 [TUBA], 119038913 [TUBA], 119042392 [TUBA], 119056884 [TUBA], 119056902 [TUBA], 119057933 [TUBA], 119063035 [TUBA], 128627378 [TUBA]) and TUBB4B group (TUBB4B, TUBB6, TUBB, TUBB3, TUBB2A, TUBB1, TUBB4A, 119035893 [TUBB], 119043932 [TUBB], 119050603 [TUBB], 119051789 [TUBB]).
* CALM1 group activates CAMK2D group (CAMK2D, CAMK2G, CAMK2B, CAMK2A).
* CAMK2D group activates MAPT by phosphorylation.
* CDK5R1 activates MAPT by phosphorylation.
* PRNP activates GSK3B and CSNK2A2 group (CSNK2A2, CSNK2A1, CSNK2B, 119047018 [CSNK2A], 119061897 [CSNK2A]).
* CSNK2A2 group inhibits KIF5A group by phosphorylation.
* HTT activates MAPK9/MAPK8/MAPK10.
* MAPK9/MAPK8/MAPK10 inhibits KIF5A group by phosphorylation.
* FZD1 group (FZD1, FZD7, FZD2, FZD3, FZD4, FZD8, FZD5, FZD6, FZD9, FZD10) activates DVL2/DVL1/DVL3.
* DVL2/DVL1/DVL3 inhibits GSK3B.
* GSK3B inhibits CTNNB1 by phosphorylation.
* CDK5 activates MAPT by phosphorylation.
* SOD1/119036390 [SOD1] inhibits DNAH7 group (DNAH7, DNAH1, DNAH14, DNAH12, DNAH9, DNAH8, DNAH2, DNAH3, DNAH5, DNAH17, DNAH6, DNAH10, DNAH11, DNALI1, DNAI1, DNAI2, DNAL1, DNAL4, 119057091 [DNAH]).
* Amyloid beta protein 40/Amyloid beta protein 42 activates AGER.
* Amyloid beta protein 40/Amyloid beta protein 42 indirectly activates DKK2/DKK1.
* DKK2/DKK1 inhibits WNT1 group (WNT1, WNT2B, WNT2, WNT3A, WNT3, WNT4, WNT5B, WNT5A, WNT6, WNT7B, WNT7A, WNT8A, WNT8B, WNT9A, WNT9B, WNT10B, WNT10A, WNT11, WNT16, 119045529 [WNT7]).
* WNT1 group activates the complex of LRP5/LRP6 + FZD1 group.
* AGER activates HRAS/KRAS/NRAS and CYBB/NOX4.
* CYBB/NOX4 activates Superoxide.
* Superoxide activates RELA/NFKB1.
* RELA/NFKB1 induces expression of NOS2, PTGS2, TNF, IL6, IL1A/IL1B/119045049 [IL1B] and CSF1.
* HRAS/KRAS/NRAS activates ARAF/BRAF/RAF1.
* ARAF/BRAF/RAF1 activates MAP2K1/MAP2K2 by phosphorylation.
* MAP2K1/MAP2K2 activates MAPK3/MAPK1 by phosphorylation.
* [Protein]-N(epsilon)-(carboxymethyl)lysine/[Protein]-N(epsilon)-(carboxyethyl)lysine/[Protein]-pyrraline activates AGER.

Genes
* WNT2B (119054571): protein Wnt-2b isoform X1 [K00182]
* WNT2 (119059356): protein Wnt-2 isoform X1 [K00182]
* SDHA (119043356): succinate dehydrogenase [ubiquinone] flavoprotein subunit, mitochondrial isoform X1 [K00234; EC 1.3.5.1]
* 119040544: succinate dehydrogenase [ubiquinone] iron-sulfur subunit, mitochondrial-like [K00235; EC 1.3.5.1]
* SDHB (119049945): succinate dehydrogenase [ubiquinone] iron-sulfur subunit, mitochondrial isoform X1 [K00235; EC 1.3.5.1]
* SDHC (119052482): succinate dehydrogenase cytochrome b560 subunit, mitochondrial [K00236]
* SDHD (119056525): succinate dehydrogenase [ubiquinone] cytochrome b small subunit, mitochondrial [K00237]
* WNT3A (119045688): protein Wnt-3a [K00312]
* WNT3 (119062573): proto-oncogene Wnt-3 [K00312]
* WNT4 (119042246): protein Wnt-4 [K00408]
* 119049098: cytochrome b-c1 complex subunit Rieske, mitochondrial [K00411; EC 7.1.1.8]
* 119049737: cytochrome b-c1 complex subunit Rieske, mitochondrial [K00411; EC 7.1.1.8]
* CYTB (808339): cytochrome b [K00412]
* 119054812: cytochrome c1-2, heme protein, mitochondrial [K00413]
* 119064722: cytochrome c1, heme protein, mitochondrial isoform X1 [K00413]
* 119036682: cytochrome b-c1 complex subunit 1, mitochondrial isoform X1 [K00414]
* 119056044: cytochrome b-c1 complex subunit 2, mitochondrial-like [K00415]
* 119057504: cytochrome b-c1 complex subunit 2, mitochondrial [K00415]
* 119052413: cytochrome b-c1 complex subunit 6, mitochondrial [K00416]
* 119037581: cytochrome b-c1 complex subunit 7 [K00417]
* 119038585: cytochrome b-c1 complex subunit 7 [K00417]
* 119037668: cytochrome b-c1 complex subunit 8 [K00418]
* 119038072: cytochrome b-c1 complex subunit 8-like [K00418]
* 119055148: cytochrome b-c1 complex subunit 9 [K00419]
* 119043944: cytochrome b-c1 complex subunit 10 [K00420]
* GPX2 (119034783): glutathione peroxidase [K00432; EC 1.11.1.9]
* GPX1 (119036698): glutathione peroxidase [K00432; EC 1.11.1.9]
* GPX8 (119049189): glutathione peroxidase [K00432; EC 1.11.1.9]
* GPX3 (119057972): glutathione peroxidase [K00432; EC 1.11.1.9]
* GPX7 (119058863): glutathione peroxidase [K00432; EC 1.11.1.9]
* WNT5B (119045185): protein Wnt-5b isoform X1 [K00444]
* WNT5A (119047017): protein Wnt-5a isoform X1 [K00444]
* WNT6 (119056890): protein Wnt-6 [K00445]
* 119045529: protein Wnt-7b-like [K00572]
* WNT7B (119060582): protein Wnt-7b isoform X1 [K00572]
* WNT7A (119065458): protein Wnt-7a [K00572]
* WNT8A (119051097): protein Wnt-8a [K00714]
* WNT8B (119059697): protein Wnt-8b [K00714]
* PIK3C3 (119040502): phosphatidylinositol 3-kinase catalytic subunit type 3 [K00914; EC 2.7.1.137]
* WNT9A (119045703): protein Wnt-9a isoform X1 [K01064]
* WNT9B (119062668): protein Wnt-9b [K01064]
* PLCG1 (119063199): 1-phosphatidylinositol 4,5-bisphosphate phosphodiesterase gamma-1 isoform X3 [K01116; EC 3.1.4.11]
* WNT10B (119042216): protein Wnt-10b [K01357]
* WNT10A (119056889): protein Wnt-10a [K01357]
* CAPN1 (119050263): calpain-1 catalytic subunit [K01367; EC 3.4.22.52]
* WNT11 (119038953): protein Wnt-11 [K01384]
* WNT16 (119045059): protein Wnt-16 [K01558]
* APAF1 (119060513): apoptotic protease-activating factor 1 isoform X1 [K02084]
* APC2 (119043997): adenomatous polyposis coli protein 2 [K02085]
* APC (119065104): adenomatous polyposis coli protein isoform X4 [K02085]
* CDK5 (119039289): cyclin-dependent kinase 5 [K02090; EC 2.7.11.22]
* CTNNB1 (119051448): catenin beta-1 [K02105]
* ATP8 (808344): ATP synthase F0 subunit 8 [K02125]
* ATP6 (808334): ATP synthase F0 subunit 6 [K02126]
* ATP5PB (119054530): ATP synthase F(0) complex subunit B1, mitochondrial [K02127]
* ATP5MC2 (119043527): ATP synthase F(0) complex subunit C2, mitochondrial [K02128]
* 119050909: LOW QUALITY PROTEIN: ATP synthase F(0) complex subunit C2, mitochondrial-like [K02128]
* ATP5MC1 (119052667): ATP synthase F(0) complex subunit C1, mitochondrial isoform X1 [K02128]
* ATP5MC3 (119057209): ATP synthase F(0) complex subunit C3, mitochondrial [K02128]
* ATP5PF (119056730): ATP synthase-coupling factor 6, mitochondrial [K02131]
* ATP5F1A (119063661): ATP synthase subunit alpha, mitochondrial [K02132]
* 119038717: ATP synthase subunit beta, mitochondrial [K02133; EC 7.1.2.2]
* ATP5F1B (119040325): ATP synthase subunit beta, mitochondrial [K02133; EC 7.1.2.2]
* 119042966: ATP synthase subunit beta, mitochondrial [K02133; EC 7.1.2.2]
* ATP5F1D (119044111): ATP synthase subunit delta, mitochondrial [K02134]
* 119061345: ATP synthase subunit delta, mitochondrial-like [K02134]
* ATP5F1E (119055371): ATP synthase subunit epsilon, mitochondrial [K02135]
* ATP5F1C (119052971): ATP synthase subunit gamma, mitochondrial isoform X1 [K02136]
* 119056972: ATP synthase subunit gamma, mitochondrial-like [K02136]
* ATP5PO (119035752): ATP synthase subunit O, mitochondrial [K02137]
* ATP5PD (119065275): ATP synthase subunit d, mitochondrial [K02138]
* AXIN1 (119058201): axin-1 isoform X1 [K02157]
* BAD (119045448): bcl2-associated agonist of cell death isoform X1 [K02158]
* BAX (119037607): apoptosis regulator BAX isoform X1 [K02159]
* BCL2 (119057575): apoptosis regulator Bcl-2 isoform X1 [K02161]
* DKK2 (119043827): dickkopf-related protein 2 [K02165]
* DKK1 (119046682): dickkopf-related protein 1 [K02165]
* 119035940: calmodulin-2/4 [K02183]
* CALM1 (119037894): calmodulin-1 [K02183]
* CALML6 (119050509): calmodulin-like protein 6 [K02183]
* 119053333: calmodulin-2/4 [K02183]
* 119056493: calmodulin-A-like [K02183]
* CALM3 (119056633): calmodulin-3 [K02183]
* CALML4 (119057111): calmodulin-like protein 4 isoform X4 [K02183]
* 119057312: calmodulin-alpha-like [K02183]
* CALML3 (119057735): calmodulin-like protein 3 [K02183]
* CALM2 (119060885): calmodulin-2 [K02183]
* CASP3 (119036917): caspase-3 [K02187; EC 3.4.22.56]
* FZD2 (119061600): frizzled-2 [K02235]
* COX1 (808340): cytochrome c oxidase subunit I [K02256; EC 7.1.1.9]
* COX2 (808333): cytochrome c oxidase subunit II [K02261]
* COX3 (808342): cytochrome c oxidase subunit III [K02262]
* 119047065: cytochrome c oxidase subunit 4 isoform 1, mitochondrial [K02263]
* 119047719: cytochrome c oxidase subunit 4 isoform 2, mitochondrial [K02263]
* 119046558: cytochrome c oxidase subunit 5A, mitochondrial [K02264]
* 119053181: cytochrome c oxidase subunit 5B, mitochondrial-like [K02265]
* 119055996: cytochrome c oxidase subunit 5B, mitochondrial [K02265]
* 119038030: cytochrome c oxidase subunit 6A2, mitochondrial [K02266]
* 119057477: cytochrome c oxidase subunit 6A1, mitochondrial [K02266]
* 119044212: cytochrome c oxidase subunit 6B1 [K02267]
* 119047669: cytochrome c oxidase subunit 6B1-like [K02267]
* 119050774: cytochrome c oxidase subunit 6B1-like [K02267]
* 119051314: LOW QUALITY PROTEIN: cytochrome c oxidase subunit 6B1-like [K02267]
* 119054176: cytochrome c oxidase subunit 6B2-like [K02267]
* 119059934: cytochrome c oxidase subunit 6B2 [K02267]
* 119065432: cytochrome c oxidase subunit 6B1-like [K02267]
* 128627592: cytochrome c oxidase subunit 6B1-like [K02267]
* 119038600: cytochrome c oxidase subunit 6C [K02268]
* 119049825: cytochrome c oxidase subunit 7A1, mitochondrial isoform X1 [K02270]
* 119050898: cytochrome c oxidase subunit 7A2, mitochondrial [K02270]
* COX7A2L (119061534): cytochrome c oxidase subunit 7A-related protein, mitochondrial [K02270]
* 119039407: cytochrome c oxidase subunit 7B, mitochondrial-like [K02271]
* 119039459: cytochrome c oxidase subunit 7B, mitochondrial [K02271]
* 119046078: cytochrome c oxidase subunit 7B2, mitochondrial-like [K02271]
* 119052752: cytochrome c oxidase subunit 7C, mitochondrial [K02272]
* 119065249: cytochrome c oxidase subunit 7C, mitochondrial-like [K02272]
* 119045463: cytochrome c oxidase subunit 8A, mitochondrial [K02273]
* DAXX (119041193): death domain-associated protein 6 [K02308]
* FZD3 (119053028): frizzled-3 [K02329]
* DVL2 (119037135): segment polarity protein dishevelled homolog DVL-2 isoform X1 [K02353]
* DVL1 (119050532): segment polarity protein dishevelled homolog DVL-1 isoform X1 [K02353]
* DVL3 (119056435): segment polarity protein dishevelled homolog DVL-3 isoform X1 [K02353]
* FZD4 (119047391): frizzled-4 isoform X1 [K02354]
* FADD (119041863): FAS-associated death domain protein [K02373]
* FZD8 (119064203): frizzled-8 [K02375]
* FZD5 (119064337): frizzled-5 [K02375]
* FZD6 (119040403): frizzled-6 isoform X1 [K02376]
* FZD1 (119042725): frizzled-1 isoform X1 [K02432]
* FZD7 (119055279): frizzled-7 [K02432]
* NFKB1 (119057921): nuclear factor NF-kappa-B p105 subunit isoform X1 [K02580]
* PRKCA (119036326): protein kinase C alpha type [K02677; EC 2.7.11.13]
* PSMA1 (119053088): proteasome subunit alpha type-1 [K02725; EC 3.4.25.1]
* PSMA2 (119034617): proteasome subunit alpha type-2 [K02726; EC 3.4.25.1]
* PSMA3 (119045120): proteasome subunit alpha type-3 [K02727; EC 3.4.25.1]
* PSMA4 (119057256): proteasome subunit alpha type-4 [K02728; EC 3.4.25.1]
* PSMA5 (119054563): proteasome subunit alpha type-5 [K02729; EC 3.4.25.1]
* PSMA6 (119042355): proteasome subunit alpha type-6 isoform X1 [K02730; EC 3.4.25.1]
* PSMA8 (119036180): proteasome subunit alpha-type 8 [K02731; EC 3.4.25.1]
* PSMA7 (119055344): proteasome subunit alpha type-7 [K02731; EC 3.4.25.1]
* PSMB1 (119034917): proteasome subunit beta type-1 [K02732; EC 3.4.25.1]
* PSMB2 (119052383): proteasome subunit beta type-2 [K02734; EC 3.4.25.1]
* PSMB3 (119045787): proteasome subunit beta type-3 [K02735; EC 3.4.25.1]
* PSMB4 (119048111): proteasome subunit beta type-4 [K02736; EC 3.4.25.1]
* PSMB5 (119037312): proteasome subunit beta type-5 [K02737; EC 3.4.25.1]
* PSMB6 (119043212): proteasome subunit beta type-6 [K02738; EC 3.4.25.1]
* 119056326: 20S proteasome subunit beta 1 [K02738; EC 3.4.25.1]
* PSMB7 (119062599): proteasome subunit beta type-7 [K02739; EC 3.4.25.1]
* HRAS (119062206): GTPase HRas isoform X1 [K02833]
* FZD9 (119056364): frizzled-9 [K02842]
* FZD10 (119060771): frizzled-10 [K02842]
* 119039029: ubiquitin-large subunit ribosomal protein L40e [K02927]
* 119041113: LOW QUALITY PROTEIN: ubiquitin-60S ribosomal protein L40-like [K02927]
* UBA52 (119046848): ubiquitin-60S ribosomal protein L40 [K02927]
* 119056965: ubiquitin-like [K02927]
* RPS27A (119034676): ubiquitin-40S ribosomal protein S27a [K02977]
* 119056912: ubiquitin-small subunit ribosomal protein S27Ae [K02977]
* 119058474: ubiquitin-like [K02977]
* PSMD2 (119056444): 26S proteasome non-ATPase regulatory subunit 2 [K03028]
* PSMD4 (119035018): 26S proteasome non-ATPase regulatory subunit 4 isoform X3 [K03029]
* PSMD14 (119045645): 26S proteasome non-ATPase regulatory subunit 14 [K03030]
* 119057823: 26S proteasome non-ATPase regulatory subunit 14 homolog [K03030]
* PSMD8 (119046729): 26S proteasome non-ATPase regulatory subunit 8 [K03031]
* PSMD1 (119054299): 26S proteasome non-ATPase regulatory subunit 1 [K03032]
* PSMD3 (119045752): 26S proteasome non-ATPase regulatory subunit 3 [K03033]
* PSMD12 (119036277): 26S proteasome non-ATPase regulatory subunit 12 [K03035]
* PSMD11 (119047838): 26S proteasome non-ATPase regulatory subunit 11 [K03036]
* PSMD6 (119042405): 26S proteasome non-ATPase regulatory subunit 6 [K03037]
* 119057991: 26S proteasome non-ATPase regulatory subunit 7 homolog A [K03038]
* PSMD7 (119061931): 26S proteasome non-ATPase regulatory subunit 7 [K03038]
* PSMD13 (119060970): 26S proteasome non-ATPase regulatory subunit 13 [K03039]
* PSMC2 (119065618): 26S proteasome regulatory subunit 7 [K03061]
* PSMC1 (119037883): 26S proteasome regulatory subunit 4 [K03062]
* 119053912: 26S proteasome regulatory subunit 4 homolog A [K03062]
* PSMC4 (119040442): 26S proteasome regulatory subunit 6B [K03063]
* 119042328: 26S proteasome regulatory subunit 6B homolog [K03063]
* PSMC6 (119056989): 26S proteasome regulatory subunit 10B [K03064]
* PSMC3 (119064475): 26S proteasome regulatory subunit 6A [K03065]
* PSMC5 (119036290): 26S proteasome regulatory subunit 8 [K03066]
* LRP5 (119041808): low-density lipoprotein receptor-related protein 5 [K03068]
* LRP6 (119063469): low-density lipoprotein receptor-related protein 6 [K03068]
* FRAT1 (119044523): proto-oncogene FRAT1 [K03069]
* GSK3B (119059198): glycogen synthase kinase-3 beta isoform X1 [K03083; EC 2.7.11.26]
* 119044524: GSK-3-binding protein FRAT2-like [K03096]
* CSNK2A2 (119046402): casein kinase II subunit alpha' [K03097; EC 2.7.11.1]
* 119047018: casein kinase II subunit alpha-2 [K03097; EC 2.7.11.1]
* CSNK2A1 (119047707): LOW QUALITY PROTEIN: casein kinase II subunit alpha [K03097; EC 2.7.11.1]
* 119061897: casein kinase II subunit alpha-2-like [K03097; EC 2.7.11.1]
* CSNK2B (119053760): casein kinase II subunit beta [K03115]
* TNF (119053704): tumor necrosis factor isoform X1 [K03156]
* TNFRSF1A (119060225): tumor necrosis factor receptor superfamily member 1A isoform X1 [K03158]
* TRAF2 (119036073): TNF receptor-associated factor 2 isoform X1 [K03173; EC 2.3.2.27]
* UBA1 (119060235): ubiquitin-like modifier-activating enzyme 1 [K03178; EC 6.2.1.45]
* WNT1 (119041907): proto-oncogene Wnt-1 [K03209]
* EIF2S1 (119034800): eukaryotic translation initiation factor 2 subunit 1 [K03237]
* 119040976: eukaryotic translation initiation factor 2 subunit alpha [K03237]
* CAT (119036439): catalase [K03781; EC 1.11.1.6]
* 119038696: catalase-1 [K03781; EC 1.11.1.6]
* 119053339: catalase-like [K03781; EC 1.11.1.6]
* 119036522: calpain-2 [K03853; EC 3.4.22.53]
* ND1 (808336): NADH dehydrogenase subunit 1 [K03878; EC 7.1.1.2]
* ND2 (808337): NADH dehydrogenase subunit 2 [K03879; EC 7.1.1.2]
* ND3 (808335): NADH dehydrogenase subunit 3 [K03880; EC 7.1.1.2]
* ND4 (808341): NADH dehydrogenase subunit 4 [K03881; EC 7.1.1.2]
* ND4L (808338): NADH dehydrogenase subunit 4L [K03882; EC 7.1.1.2]
* ND5 (808343): NADH dehydrogenase subunit 5 [K03883; EC 7.1.1.2]
* ND6 (808345): NADH dehydrogenase subunit 6 [K03884; EC 7.1.1.2]
* 119049214: NADH-ubiquinone oxidoreductase 75 kDa subunit, mitochondrial-like [K03934; EC 7.1.1.2]
* NDUFS1 (119064342): NADH-ubiquinone oxidoreductase 75 kDa subunit, mitochondrial [K03934; EC 7.1.1.2]
* 119038933: NADH-ubiquinone oxidoreductase 49 kDa subunit-like [K03935; EC 7.1.1.2]
* NDUFS2 (119052562): NADH dehydrogenase [ubiquinone] iron-sulfur protein 2, mitochondrial [K03935; EC 7.1.1.2]
* NDUFS3 (119064429): NADH dehydrogenase [ubiquinone] iron-sulfur protein 3, mitochondrial [K03936; EC 7.1.1.2]
* NDUFS4 (119049168): NADH dehydrogenase [ubiquinone] iron-sulfur protein 4, mitochondrial [K03937]
* NDUFS5 (119052496): NADH dehydrogenase [ubiquinone] iron-sulfur protein 5 [K03938]
* NDUFS6 (119043399): NADH dehydrogenase [ubiquinone] iron-sulfur protein 6, mitochondrial [K03939]
* 119043734: probable NADH dehydrogenase [ubiquinone] iron-sulfur protein 7, mitochondrial [K03940; EC 7.1.1.2]

This pathway is Pathways of neurodegeneration - multiple diseases - Artibeus jamaicensis (Jamaican fruit-eating bat).
KEGG pathway ajm05022
Class: Human Diseases > Neurodegenerative disease
